Organism: Notoacmeibacter ruber. Proteins placed by automatic annotation (unreviewed entries).

Sub-pathway: N(2)-acetyl-L-ornithine from L-glutamate
Step 1 of 4: amino-acid N-acetyltransferase (EC 2.3.1.1); glutamate N-acetyltransferase (EC 2.3.1.35). Genes: argJ (D8780_10575, A0A3L7JDQ0)
  L-glutamate + acetyl-CoA = N-acetyl-L-glutamate + CoA + H(+) [RHEA:24292]
  N(2)-acetyl-L-ornithine + L-glutamate = N-acetyl-L-glutamate + L-ornithine [RHEA:15349]
Step 2 of 4: acetylglutamate kinase (EC 2.7.2.8). Genes: argB (D8780_01395, A0A3L7J8K5)
  N-acetyl-L-glutamate + ATP = N-acetyl-L-glutamyl 5-phosphate + ADP [RHEA:14629]
Step 3 of 4: N-acetyl-gamma-glutamyl-phosphate reductase (EC 1.2.1.38). Genes: argC (D8780_03010, A0A3L7JFU4)
  N-acetyl-L-glutamate 5-semialdehyde + phosphate + NADP(+) = N-acetyl-L-glutamyl 5-phosphate + NADPH + H(+) [RHEA:21588]
Step 4 of 4: acetylornithine transaminase (EC 2.6.1.11). Genes: argD (D8780_02080, A0A3L7JC96)
  N(2)-acetyl-L-ornithine + 2-oxoglutarate = N-acetyl-L-glutamate 5-semialdehyde + L-glutamate [RHEA:18049]

Sub-pathway: carbamoyl phosphate from bicarbonate
Step 1 of 1: carbamoyl-phosphate synthase (glutamine-hydrolyzing) (EC 6.3.5.5). Genes: carA (D8780_08825, A0A3L7JFR4)
  hydrogencarbonate + L-glutamine + 2 ATP + H2O = carbamoyl phosphate + L-glutamate + 2 ADP + phosphate + 2 H(+) [RHEA:18633]
  L-glutamine + H2O = L-glutamate + NH4(+) [RHEA:15889]
Step 1 of 1: carbamoyl-phosphate synthase (glutamine-hydrolyzing) (EC 6.3.5.5); carbamoyl-phosphate synthase (ammonia) (EC 6.3.4.16). Genes: carB (D8780_08850, A0A3L7JGR0)
  hydrogencarbonate + L-glutamine + 2 ATP + H2O = carbamoyl phosphate + L-glutamate + 2 ADP + phosphate + 2 H(+) [RHEA:18633]
  hydrogencarbonate + NH4(+) + 2 ATP = carbamoyl phosphate + 2 ADP + phosphate + 2 H(+) [RHEA:18029]

Sub-pathway: L-arginine from L-ornithine and carbamoyl phosphate
Step 2 of 3: argininosuccinate synthase (EC 6.3.4.5). Genes: argG (D8780_13570, A0A3L7JEB4)
  L-citrulline + L-aspartate + ATP = 2-(N(omega)-L-arginino)succinate + AMP + diphosphate + H(+) [RHEA:10932]
Step 3 of 3: argininosuccinate lyase (EC 4.3.2.1). Genes: argH (D8780_10740, A0A3L7JD62)
  2-(N(omega)-L-arginino)succinate = fumarate + L-arginine [RHEA:24020]

Pathway: L-arginine biosynthesis (amino-acid biosynthesis) in Notoacmeibacter ruber.
